Organism: Isorropodon fossajaponicum endosymbiont JTNG4, genome GCF_016592615.1 (Gammaproteobacteria); 4 of 7 orthologous groups of one pathway present.

- Dcd, dCTP deaminase (COG0717; EC 3.5.4.13): CVFO_RS07455 (WP_201339400.1, 159 aa)
- Dut2, Dimeric dUTPase (COG4508; EC 3.6.1.23): CVFO_RS04655 (WP_201338915.1, 217 aa)
- ThyA, Thymidylate synthase (COG0207; EC 2.1.1.45): CVFO_RS03060 (WP_201340134.1, 264 aa)
- Tmk, Thymidylate kinase (COG0125; EC 2.7.4.9): CVFO_RS07625 (WP_201339432.1, 205 aa)
Not found in this genome: NrdD (COG1328), Dut (COG0756), ThyX (COG1351)

Pathway or system: Thymidylate biosynthesis.
